A KEGG organism pathway
Organism: Desulfovibrio subterraneus (Prokaryotes > Bacteria > Thermodesulfobacteriota > Desulfovibrio)
Genes are placed on KEGG's reference pathway by orthology. The organism may not use every step.

## Reaction sequence 1
1. IMP => Xanthosine 5'-phosphate. IMP + NAD+ + H2O <=> Xanthosine 5'-phosphate + NADH + H+ (R01130, EC 1.1.1.205). Catalysed by IMP dehydrogenase: guaB (LN040_00770).
2. Xanthosine 5'-phosphate => GMP. ATP + Xanthosine 5'-phosphate + Ammonia <=> AMP + Diphosphate + GMP (R01230, EC 6.3.5.2). Catalysed by GMP synthase (glutamine-hydrolysing): guaA (LN040_00765). Alternatively: ATP + Xanthosine 5'-phosphate + L-Glutamine + H2O <=> AMP + Diphosphate + GMP + L-Glutamate (R01231, EC 6.3.5.2). Catalysed by GMP synthase (glutamine-hydrolysing): guaA.
3. GMP <=> GDP. ATP + GMP <=> ADP + GDP (R00332, EC 2.7.4.8). Catalysed by guanylate kinase: gmk (LN040_16160).
4. GDP <=> GTP. ATP + GDP <=> ADP + GTP (R00330, EC 2.7.4.6). Catalysed by nucleoside-diphosphate kinase: ndk (LN040_16485).

## Reaction sequence 2
1. IMP => N6-(1,2-Dicarboxyethyl)-AMP. GTP + IMP + L-Aspartate <=> GDP + Orthophosphate + N6-(1,2-Dicarboxyethyl)-AMP (R01135, EC 6.3.4.4). Catalysed by adenylosuccinate synthase: LN040_13310.
2. N6-(1,2-Dicarboxyethyl)-AMP => AMP. N6-(1,2-Dicarboxyethyl)-AMP <=> Fumarate + AMP (R01083, EC 4.3.2.2). Catalysed by adenylosuccinate lyase: purB (LN040_15290).
3. AMP <=> ADP. ATP + AMP <=> 2 ADP (R00127, EC 2.7.4.3). Catalysed by adenylate kinase: LN040_02965.
4. ADP <=> ATP. ATP + NDP <=> ADP + Nucleoside triphosphate (R00331, EC 2.7.4.6). Catalysed by nucleoside-diphosphate kinase: ndk.

## Reaction sequence 3 (genes listed for only part of it)
1. 5-Phospho-alpha-D-ribose 1-diphosphate + L-Glutamine => 5-Phosphoribosylamine. 5-Phosphoribosylamine + Diphosphate + L-Glutamate <=> L-Glutamine + 5-Phospho-alpha-D-ribose 1-diphosphate + H2O (R01072, EC 2.4.2.14). Catalysed by amidophosphoribosyltransferase: purF (LN040_12500).
2. 5-Phosphoribosylamine => 5'-Phosphoribosylglycinamide. ATP + 5-Phosphoribosylamine + Glycine <=> ADP + Orthophosphate + 5'-Phosphoribosylglycinamide (R04144, EC 6.3.4.13). Catalysed by phosphoribosylamine---glycine ligase: purD (LN040_13790).
3. 5'-Phosphoribosylglycinamide => 5'-Phosphoribosyl-N-formylglycinamide. 10-Formyltetrahydrofolate + 5'-Phosphoribosylglycinamide <=> Tetrahydrofolate + 5'-Phosphoribosyl-N-formylglycinamide (R04325, EC 2.1.2.2). Catalysed by phosphoribosylglycinamide formyltransferase 1: purN (LN040_15130). Alternatively: Formate + ATP + 5'-Phosphoribosylglycinamide <=> ADP + Orthophosphate + 5'-Phosphoribosyl-N-formylglycinamide (R06974, EC 6.3.1.21). Catalysed by phosphoribosylglycinamide formyltransferase 2: purT (LN040_07465).
4. 5'-Phosphoribosyl-N-formylglycinamide => 2-(Formamido)-N1-(5'-phosphoribosyl)acetamidine. ATP + 5'-Phosphoribosyl-N-formylglycinamide + L-Glutamine + H2O <=> ADP + Orthophosphate + 2-(Formamido)-N1-(5'-phosphoribosyl)acetamidine + L-Glutamate (R04463, EC 6.3.5.3). Catalysed by phosphoribosylformylglycinamidine synthase subunit PurQ / glutaminase: LN040_02350; phosphoribosylformylglycinamidine synthase subunit PurSL: LN040_11905.
5. 2-(Formamido)-N1-(5'-phosphoribosyl)acetamidine => Aminoimidazole ribotide. ATP + 2-(Formamido)-N1-(5'-phosphoribosyl)acetamidine <=> ADP + Orthophosphate + Aminoimidazole ribotide (R04208, EC 6.3.3.1). Catalysed by phosphoribosylformylglycinamidine cyclo-ligase: purM (LN040_01845).
6. Aminoimidazole ribotide => 5-Carboxyamino-1-(5-phospho-D-ribosyl)imidazole. Reaction R07404. No gene is listed for this step.
7. 5-Carboxyamino-1-(5-phospho-D-ribosyl)imidazole <=> 1-(5-Phospho-D-ribosyl)-5-amino-4-imidazolecarboxylate (R07405, EC 5.4.99.18). Catalysed by 5-(carboxyamino)imidazole ribonucleotide mutase: purE (LN040_13785).
8. 1-(5-Phospho-D-ribosyl)-5-amino-4-imidazolecarboxylate <=> 1-(5'-Phosphoribosyl)-5-amino-4-(N-succinocarboxamide)-imidazole. ATP + 1-(5-Phospho-D-ribosyl)-5-amino-4-imidazolecarboxylate + L-Aspartate <=> ADP + Orthophosphate + 1-(5'-Phosphoribosyl)-5-amino-4-(N-succinocarboxamide)-imidazole (R04591, EC 6.3.2.6). Catalysed by phosphoribosylaminoimidazole-succinocarboxamide synthase: LN040_07385.
9. 1-(5'-Phosphoribosyl)-5-amino-4-(N-succinocarboxamide)-imidazole <=> 1-(5'-Phosphoribosyl)-5-amino-4-imidazolecarboxamide. 1-(5'-Phosphoribosyl)-5-amino-4-(N-succinocarboxamide)-imidazole <=> Fumarate + 1-(5'-Phosphoribosyl)-5-amino-4-imidazolecarboxamide (R04559, EC 4.3.2.2). Catalysed by adenylosuccinate lyase: purB.
10. 1-(5'-Phosphoribosyl)-5-amino-4-imidazolecarboxamide => 1-(5'-Phosphoribosyl)-5-formamido-4-imidazolecarboxamide. 10-Formyltetrahydrofolate + 1-(5'-Phosphoribosyl)-5-amino-4-imidazolecarboxamide <=> Tetrahydrofolate + 1-(5'-Phosphoribosyl)-5-formamido-4-imidazolecarboxamide (R04560, EC 2.1.2.3). Catalysed by phosphoribosylaminoimidazolecarboxamide formyltransferase / IMP cyclohydrolase: LN040_13295.
11. 1-(5'-Phosphoribosyl)-5-formamido-4-imidazolecarboxamide <=> IMP. IMP + H2O <=> 1-(5'-Phosphoribosyl)-5-formamido-4-imidazolecarboxamide (R01127, EC 3.5.4.10). Catalysed by phosphoribosylaminoimidazolecarboxamide formyltransferase / IMP cyclohydrolase: LN040_13295.

## Reaction sequence 4
1. ADP => dADP. dADP + Thioredoxin disulfide + H2O <=> Thioredoxin + ADP (R02017, EC 1.17.4.1). Catalysed by ribonucleoside-diphosphate reductase alpha chain: LN040_11420.
2. dADP <=> dATP. ATP + dADP <=> ADP + dATP (R01137, EC 2.7.4.6). Catalysed by nucleoside-diphosphate kinase: ndk.
3. New starting compound: GDP => dGDP. dGDP + Thioredoxin disulfide + H2O <=> GDP + Thioredoxin (R02019, EC 1.17.4.1). Catalysed by ribonucleoside-diphosphate reductase alpha chain: LN040_11420.
4. dGDP <=> dGTP. ATP + dGDP <=> ADP + dGTP (R01857, EC 2.7.4.6). Catalysed by nucleoside-diphosphate kinase: ndk.
5. New starting compound: CDP => dCDP. dCDP + Thioredoxin disulfide + H2O <=> Thioredoxin + CDP (R02024, EC 1.17.4.1). Catalysed by ribonucleoside-diphosphate reductase alpha chain: LN040_11420.
6. dCDP => dCTP. ATP + dCDP <=> ADP + dCTP (R02326, EC 2.7.4.6). Catalysed by nucleoside-diphosphate kinase: ndk.
7. New starting compound: UDP => dUDP. dUDP + Thioredoxin disulfide + H2O <=> Thioredoxin + UDP (R02018, EC 1.17.4.1). Catalysed by ribonucleoside-diphosphate reductase alpha chain: LN040_11420.
8. dUDP => dUTP. ATP + dUDP <=> ADP + dUTP (R02331, EC 2.7.4.6). Catalysed by nucleoside-diphosphate kinase: ndk.

## Reaction sequence 5 (genes listed for only part of it)
1. AMP => IMP. Reaction R00181. No gene is listed for this step.
2. IMP => Inosine. IMP + H2O <=> Inosine + Orthophosphate (R01126, EC 3.1.3.5). Catalysed by 5'/3'-nucleotidase: surE (LN040_01230), surE (LN040_11295).
3. From the substrate of step 1: AMP => Adenosine. AMP + H2O <=> Adenosine + Orthophosphate (R00183, EC 3.1.3.5). Catalysed by 5'/3'-nucleotidase: surE.
4. Adenosine => Inosine. Adenosine + H2O <=> Inosine + Ammonia (R01560, EC 3.5.4.4). Catalysed by adenosine deaminase: LN040_05065; purine-nucleoside/S-methyl-5'-thioadenosine phosphorylase / adenosine deaminase: LN040_12255.
5. Inosine <=> Hypoxanthine. Inosine + Orthophosphate <=> Hypoxanthine + alpha-D-Ribose 1-phosphate (R01863, EC 2.4.2.1). Catalysed by purine-nucleoside phosphorylase: LN040_00430; purine-nucleoside/S-methyl-5'-thioadenosine phosphorylase / adenosine deaminase: LN040_12255; purine/pyrimidine-nucleoside phosphorylase: LN040_15205.
6. Hypoxanthine => Xanthine. Reaction R01768 or R01769. No gene is listed for this step.
7. Xanthine => Urate. Reaction R02103 or R02107. No gene is listed for this step.

## Reaction sequence 6 (genes listed for only part of it)
1. GMP => Guanosine. GMP + H2O <=> Guanosine + Orthophosphate (R01227, EC 3.1.3.5). Catalysed by 5'/3'-nucleotidase: surE.
2. Guanosine <=> Guanine. Guanosine + Orthophosphate <=> Guanine + alpha-D-Ribose 1-phosphate (R02147, EC 2.4.2.1). Catalysed by purine-nucleoside phosphorylase: LN040_00430; purine-nucleoside/S-methyl-5'-thioadenosine phosphorylase / adenosine deaminase: LN040_12255; purine/pyrimidine-nucleoside phosphorylase: LN040_15205.
3. Guanine => Xanthine. Reaction R01676. No gene is listed for this step.
4. Xanthine => Urate. Reaction R02103 or R02107. No gene is listed for this step.

## Further reactions
D-Ribose 5-phosphate => 5-Phospho-alpha-D-ribose 1-diphosphate. ATP + D-Ribose 5-phosphate <=> AMP + 5-Phospho-alpha-D-ribose 1-diphosphate (R01049, EC 2.7.6.1). Catalysed by ribose-phosphate pyrophosphokinase: LN040_03665.
1-(5'-Phosphoribosyl)-5-amino-4-imidazolecarboxamide <=> 5-Amino-4-imidazolecarboxyamide. 1-(5'-Phosphoribosyl)-5-amino-4-imidazolecarboxamide + Diphosphate <=> 5-Amino-4-imidazolecarboxyamide + 5-Phospho-alpha-D-ribose 1-diphosphate (R04378, EC 2.4.2.7). Catalysed by adenine phosphoribosyltransferase: LN040_09015.
Adenine => Hypoxanthine. Adenine + H2O <=> Hypoxanthine + Ammonia (R01244, EC 3.5.4.2). Catalysed by adenine deaminase: ade (LN040_09035).
Hypoxanthine => IMP. IMP + Diphosphate <=> Hypoxanthine + 5-Phospho-alpha-D-ribose 1-diphosphate (R01132, EC 2.4.2.8). Catalysed by hypoxanthine phosphoribosyltransferase: hpt (LN040_03595).
Adenine <=> Deoxyadenosine. Deoxyadenosine + Orthophosphate <=> Adenine + 2-Deoxy-D-ribose 1-phosphate (R02557, EC 2.4.2.1). Catalysed by purine-nucleoside phosphorylase: LN040_00430.
dAMP <=> dADP. ATP + dAMP <=> ADP + dADP (R01547, EC 2.7.4.3). Catalysed by adenylate kinase: LN040_02965.
dAMP <=> Deoxyadenosine. dAMP + H2O <=> Deoxyadenosine + Orthophosphate (R02088, EC 3.1.3.5). Catalysed by 5'/3'-nucleotidase: surE.
Deoxyadenosine => Deoxyinosine. Deoxyadenosine + H2O <=> Deoxyinosine + Ammonia (R02556, EC 3.5.4.4). Catalysed by adenosine deaminase: LN040_05065.
Deoxyinosine <=> Hypoxanthine. Deoxyinosine + Orthophosphate <=> Hypoxanthine + 2-Deoxy-D-ribose 1-phosphate (R02748, EC 2.4.2.1). Catalysed by purine-nucleoside phosphorylase: LN040_00430.
AMP <=> Adenine. AMP + Diphosphate <=> Adenine + 5-Phospho-alpha-D-ribose 1-diphosphate (R00190, EC 2.4.2.7). Catalysed by adenine phosphoribosyltransferase: LN040_09015.
Adenosine <=> AMP. ATP + Adenosine <=> ADP + AMP (R00185, EC 2.7.1.20). Catalysed by adenosine kinase: LN040_05025.
Adenosine <=> Adenine. Adenosine + Orthophosphate <=> Adenine + alpha-D-Ribose 1-phosphate (R01561, EC 2.4.2.1). Catalysed by purine-nucleoside phosphorylase: LN040_00430; purine-nucleoside/S-methyl-5'-thioadenosine phosphorylase / adenosine deaminase: LN040_12255; purine/pyrimidine-nucleoside phosphorylase: LN040_15205.
Xanthine => Xanthosine 5'-phosphate. Xanthosine 5'-phosphate + Diphosphate <=> Xanthine + 5-Phospho-alpha-D-ribose 1-diphosphate (R02142, EC 2.4.2.22, 2.4.2.8). Catalysed by hypoxanthine phosphoribosyltransferase: hpt; xanthine phosphoribosyltransferase: gpt (LN040_00870).
Xanthosine 5'-phosphate => Xanthosine. Xanthosine 5'-phosphate + H2O <=> Xanthosine + Orthophosphate (R02719, EC 3.1.3.5). Catalysed by 5'/3'-nucleotidase: surE.
Xanthosine <=> Xanthine. Xanthosine + Orthophosphate <=> Xanthine + alpha-D-Ribose 1-phosphate (R02297, EC 2.4.2.1). Catalysed by purine-nucleoside phosphorylase: LN040_00430; purine/pyrimidine-nucleoside phosphorylase: LN040_15205.
ADP => P1,P4-Bis(5'-adenosyl)tetraphosphate. ADP + ATP <=> Orthophosphate + P1,P4-Bis(5'-adenosyl)tetraphosphate (R00126, EC 2.7.7.53). Catalysed by ATP adenylyltransferase: LN040_02625.
ATP => AMP. ATP + H2O <=> AMP + Diphosphate (R00087, EC 3.6.1.9). Catalysed by nucleoside triphosphate diphosphatase: mazG (LN040_00690).
ATP => 3',5'-Cyclic AMP. ATP <=> 3',5'-Cyclic AMP + Diphosphate (R00089, EC 4.6.1.1). Catalysed by adenylate cyclase: LN040_02575; adenylate cyclase, class 1: LN040_00355; adenylate cyclase, class 2: LN040_03535.
ATP => dATP. ATP + Formate <=> dATP + CO2 + H2O (R11634, EC 1.1.98.6). Catalysed by ribonucleoside-triphosphate reductase (formate): LN040_12725, LN040_14720.
Guanine => GMP. GMP + Diphosphate <=> Guanine + 5-Phospho-alpha-D-ribose 1-diphosphate (R01229, EC 2.4.2.22, 2.4.2.8). Catalysed by hypoxanthine phosphoribosyltransferase: hpt; xanthine phosphoribosyltransferase: gpt.
dGTP => dGMP. dGTP + H2O <=> dGMP + Diphosphate (R01855, EC 3.6.1.-). Catalysed by XTP/dITP diphosphohydrolase: rdgB (LN040_06255).
dGMP <=> Deoxyguanosine. dGMP + H2O <=> Deoxyguanosine + Orthophosphate (R01968, EC 3.1.3.5). Catalysed by 5'/3'-nucleotidase: surE.
dGMP <=> dGDP. ATP + dGMP <=> ADP + dGDP (R02090, EC 2.7.4.8). Catalysed by guanylate kinase: gmk.
N6-Succino-2-amino-2'-deoxyadenylate => dZMP. N6-Succino-2-amino-2'-deoxyadenylate <=> dZMP + Fumarate (R12851, EC 4.3.2.2). Catalysed by adenylosuccinate lyase: purB.
dZMP => dZDP. dZMP + ATP <=> dZDP + ADP (R12852, EC 2.7.4.8). Catalysed by guanylate kinase: gmk.
dZDP => dZTP. dZDP + ATP <=> dZTP + ADP (R12853, EC 2.7.4.6). Catalysed by nucleoside-diphosphate kinase: ndk.
Deoxyguanosine <=> Guanine. Deoxyguanosine + Orthophosphate <=> Guanine + 2-Deoxy-D-ribose 1-phosphate (R01969, EC 2.4.2.1). Catalysed by purine-nucleoside phosphorylase: LN040_00430.
dGTP => Deoxyguanosine. dGTP + H2O <=> Deoxyguanosine + Triphosphate (R01856, EC 3.1.5.1). Catalysed by dGTPase: LN040_08885.
GTP => GMP. GTP + H2O <=> GMP + Diphosphate (R00426, EC 3.6.1.9). Catalysed by nucleoside triphosphate diphosphatase: mazG.
GTP => Guanosine 3'-diphosphate 5'-triphosphate. ATP + GTP <=> AMP + Guanosine 3'-diphosphate 5'-triphosphate (R00429, EC 2.7.6.5). Catalysed by GTP diphosphokinase / guanosine-3',5'-bis(diphosphate) 3'-diphosphatase: LN040_03435.
Guanosine 3',5'-bis(diphosphate) <=> GDP. Guanosine 3',5'-bis(diphosphate) + H2O <=> GDP + Diphosphate (R00336, EC 3.1.7.2). Catalysed by GTP diphosphokinase / guanosine-3',5'-bis(diphosphate) 3'-diphosphatase: LN040_03435.
GTP => 3',5'-Cyclic GMP. GTP <=> 3',5'-Cyclic GMP + Diphosphate (R00434, EC 4.6.1.1). Catalysed by adenylate cyclase: LN040_02575; adenylate cyclase, class 1: LN040_00355; adenylate cyclase, class 2: LN040_03535.
GTP => dGTP. GTP + Formate <=> dGTP + CO2 + H2O (R11633, EC 1.1.98.6). Catalysed by ribonucleoside-triphosphate reductase (formate): LN040_12725, LN040_14720.
IDP <=> ITP. ATP + IDP <=> ADP + ITP (R00722, EC 2.7.4.6). Catalysed by nucleoside-diphosphate kinase: ndk.
ITP => IMP. ITP + H2O <=> IMP + Diphosphate (R00720, EC 3.6.1.66). Catalysed by XTP/dITP diphosphohydrolase: rdgB; nucleoside triphosphate diphosphatase: mazG.
alpha-D-Ribose 1-phosphate <=> D-Ribose 5-phosphate (R01057, EC 5.4.2.2). Catalysed by phosphoglucomutase: pgm (LN040_01940); phosphomannomutase / phosphoglucomutase: LN040_14625.
XTP => Xanthosine 5'-phosphate. XTP + H2O <=> Xanthosine 5'-phosphate + Diphosphate (R02720, EC 3.6.1.66). Catalysed by XTP/dITP diphosphohydrolase: rdgB.
dIDP <=> dITP. ATP + dIDP <=> ADP + dITP (R03530, EC 2.7.4.6). Catalysed by nucleoside-diphosphate kinase: ndk.
dITP => 2'-Deoxyinosine 5'-phosphate. dITP + H2O <=> 2'-Deoxyinosine 5'-phosphate + Diphosphate (R03531, EC 3.6.1.66). Catalysed by XTP/dITP diphosphohydrolase: rdgB.
2',3'-Cyclic AMP => 3'-AMP. 2',3'-Cyclic AMP + H2O <=> 3'-AMP (R03537, EC 3.1.4.16). Catalysed by 2',3'-cyclic-nucleotide 2'-phosphodiesterase: LN040_07700.
3'-AMP => Adenosine. 3'-AMP + H2O <=> Adenosine + Orthophosphate (R01562, EC 3.1.3.6). Catalysed by 5'/3'-nucleotidase: surE.
2',3'-Cyclic GMP => Guanosine 3'-phosphate. 2',3'-Cyclic GMP + H2O <=> Guanosine 3'-phosphate (R05135, EC 3.1.4.16). Catalysed by 2',3'-cyclic-nucleotide 2'-phosphodiesterase: LN040_07700.
Guanosine 3'-phosphate => Guanosine. Guanosine 3'-phosphate + H2O <=> Guanosine + Orthophosphate (R02148, EC 3.1.3.6). Catalysed by 5'/3'-nucleotidase: surE.
Sulfate => Adenylyl sulfate. ATP + Sulfate <=> Diphosphate + Adenylyl sulfate (R00529, EC 2.7.7.4). Catalysed by sulfate adenylyltransferase: sat (LN040_04630).
Adenylyl sulfate => 3'-Phosphoadenylyl sulfate. ATP + Adenylyl sulfate <=> ADP + 3'-Phosphoadenylyl sulfate (R00509, EC 2.7.1.25). Catalysed by adenylylsulfate kinase: cysC (LN040_13500).
Adenylyl sulfate => P1,P4-Bis(5'-adenosyl)tetraphosphate. Adenylyl sulfate + ATP <=> Sulfate + P1,P4-Bis(5'-adenosyl)tetraphosphate (R01618, EC 2.7.7.53). Catalysed by ATP adenylyltransferase: LN040_02625.

This pathway is Purine metabolism - Desulfovibrio subterraneus.
KEGG pathway dsb00230
Class: Metabolism > Nucleotide metabolism

## Modules complete in this genome
Adenine ribonucleotide biosynthesis, IMP => ADP,ATP (M00049)
Guanine ribonucleotide biosynthesis, IMP => GDP,GTP (M00050)
PRPP biosynthesis, ribose-5P => PRPP (M00005)
